A KEGG organism pathway
Organism: Segatella copri (Prokaryotes > Bacteria > Bacteroidota > Segatella)
Derived from the reference map by orthology, which does not show that the pathway is active here.
Only part of this genome's gene assignments is listed here.

[Reactions]
2-Carboxy-2,5-dihydro-5-oxofuran-2-acetate <=> 2-Oxo-2,3-dihydrofuran-5-acetate. 2-Carboxy-2,5-dihydro-5-oxofuran-2-acetate <=> 2-Oxo-2,3-dihydrofuran-5-acetate + CO2 (R03470, EC 4.1.1.44). Catalysed by 4-carboxymuconolactone decarboxylase: LK433_09175.

This pathway is Benzoate degradation - Segatella copri.
KEGG pathway pcoi00362
Class: Metabolism > Xenobiotics biodegradation and metabolism
